Pathway: Glycolysis / Gluconeogenesis - Candidatus Solibacter usitatus
KEGG pathway sus00010
Organism: Candidatus Solibacter usitatus (Prokaryotes > Bacteria > Acidobacteriota > Solibacter)
The steps and any description are KEGG's general ones. This genome's genes are matched to them by orthology.
Class: Metabolism > Carbohydrate metabolism

Glycolysis is the process of converting glucose into pyruvate and generating small amounts of ATP (energy) and NADH (reducing power). It is a central pathway that produces important precursor metabolites: six-carbon compounds of glucose-6P and fructose-6P and three-carbon compounds of glycerone-P, glyceraldehyde-3P, glycerate-3P, phosphoenolpyruvate, and pyruvate. Acetyl-CoA, another important precursor metabolite, is produced by oxidative decarboxylation of pyruvate. When the enzyme genes of this pathway are examined in completely sequenced genomes, the reaction steps of three-carbon compounds from glycerone-P to pyruvate form a conserved core module, which is found in almost all organisms and which sometimes contains operon structures in bacterial genomes. Gluconeogenesis is a synthesis pathway of glucose from noncarbohydrate precursors. It is essentially a reversal of glycolysis with minor variations of alternative paths.

Glycolysis (Embden-Meyerhof pathway), glucose => pyruvate (module M00001, complete in this genome):
1. alpha-D-Glucose => alpha-D-Glucose 6-phosphate. ATP + alpha-D-Glucose <=> ADP + alpha-D-Glucose 6-phosphate (R01786, EC 2.7.1.2). Catalysed by glucokinase: Acid_1070; glucokinase: Acid_0682, Acid_0809, Acid_2864, Acid_5174, Acid_7258.
2. alpha-D-Glucose 6-phosphate <=> D-Fructose 6-phosphate (R13199, EC 5.3.1.9). Catalysed by glucose-6-phosphate isomerase: Acid_1923.
3. D-Fructose 6-phosphate => D-Fructose 1,6-bisphosphate. ATP + D-Fructose 6-phosphate <=> ADP + D-Fructose 1,6-bisphosphate (R00756, EC 2.7.1.11). Catalysed by 6-phosphofructokinase 2: Acid_0818; ATP-dependent phosphofructokinase / diphosphate-dependent phosphofructokinase: Acid_4739.
4. D-Fructose 1,6-bisphosphate <=> Glycerone phosphate + D-Glyceraldehyde 3-phosphate (R01068, EC 4.1.2.13). Catalysed by fructose-bisphosphate aldolase, class II: Acid_3936.
5. Glycerone phosphate <=> D-Glyceraldehyde 3-phosphate. D-Glyceraldehyde 3-phosphate <=> Glycerone phosphate (R01015, EC 5.3.1.1). Catalysed by triosephosphate isomerase (TIM): Acid_6502.
6. D-Glyceraldehyde 3-phosphate <=> 3-Phospho-D-glyceroyl phosphate. D-Glyceraldehyde 3-phosphate + Orthophosphate + NAD+ <=> 3-Phospho-D-glyceroyl phosphate + NADH + H+ (R01061, EC 1.2.1.12). Catalysed by glyceraldehyde 3-phosphate dehydrogenase (phosphorylating): Acid_7375.
7. 3-Phospho-D-glyceroyl phosphate <=> 3-Phospho-D-glycerate. ATP + 3-Phospho-D-glycerate <=> ADP + 3-Phospho-D-glyceroyl phosphate (R01512, EC 2.7.2.3). Catalysed by phosphoglycerate kinase: Acid_4421.
8. 3-Phospho-D-glycerate <=> 2-Phospho-D-glycerate. 2-Phospho-D-glycerate <=> 3-Phospho-D-glycerate (R01518, EC 5.4.2.11). Catalysed by 2,3-bisphosphoglycerate-dependent phosphoglycerate mutase: Acid_4374.
9. 2-Phospho-D-glycerate <=> Phosphoenolpyruvate. 2-Phospho-D-glycerate <=> Phosphoenolpyruvate + H2O (R00658, EC 4.2.1.11). Catalysed by enolase 1/2/3: Acid_4373.
10. Phosphoenolpyruvate => Pyruvate. ATP + Pyruvate <=> ADP + Phosphoenolpyruvate (R00200, EC 2.7.1.40). Catalysed by pyruvate kinase: Acid_5001.

Gluconeogenesis, oxaloacetate => fructose-6P (module M00003, complete in this genome):
1. Oxaloacetate => Phosphoenolpyruvate. ATP + Oxaloacetate <=> ADP + Phosphoenolpyruvate + CO2 (R00341, EC 4.1.1.49). Catalysed by phosphoenolpyruvate carboxykinase (ATP): Acid_1079, Acid_3468.
2. Phosphoenolpyruvate <=> 2-Phospho-D-glycerate. Reaction R00658 (Acid_4373), as in step 9 of module M00001.
3. 2-Phospho-D-glycerate <=> 3-Phospho-D-glycerate. Reaction R01518 (Acid_4374), as in step 8 of module M00001.
4. 3-Phospho-D-glycerate <=> 3-Phospho-D-glyceroyl phosphate. Reaction R01512 (Acid_4421), as in step 7 of module M00001.
5. 3-Phospho-D-glyceroyl phosphate <=> D-Glyceraldehyde 3-phosphate. Reaction R01061 (Acid_7375), as in step 6 of module M00001.
6. D-Glyceraldehyde 3-phosphate <=> Glycerone phosphate. Reaction R01015 (Acid_6502), as in step 5 of module M00001.
7. Glycerone phosphate + D-Glyceraldehyde 3-phosphate <=> D-Fructose 1,6-bisphosphate. Reaction R01068 (Acid_3936), as in step 4 of module M00001.
8. D-Fructose 1,6-bisphosphate => D-Fructose 6-phosphate. D-Fructose 1,6-bisphosphate + H2O <=> D-Fructose 6-phosphate + Orthophosphate (R00762, EC 3.1.3.11). Catalysed by fructose-1,6-bisphosphatase II / sedoheptulose-1,7-bisphosphatase: Acid_7175.

Pyruvate oxidation, pyruvate => acetyl-CoA (module M00307, complete in this genome):
1. Pyruvate + Thiamin diphosphate => 2-(alpha-Hydroxyethyl)thiamine diphosphate. Pyruvate + Thiamin diphosphate <=> 2-(alpha-Hydroxyethyl)thiamine diphosphate + CO2 (R00014, EC 1.2.4.1). Catalysed by pyruvate dehydrogenase E1 component: Acid_5391.
2. 2-(alpha-Hydroxyethyl)thiamine diphosphate + Enzyme N6-(lipoyl)lysine <=> [Dihydrolipoyllysine-residue acetyltransferase] S-acetyldihydrolipoyllysine + Thiamin diphosphate (R03270, EC 1.2.4.1). Catalysed by pyruvate dehydrogenase E1 component: Acid_5391.
3. [Dihydrolipoyllysine-residue acetyltransferase] S-acetyldihydrolipoyllysine <=> Acetyl-CoA + Enzyme N6-(dihydrolipoyl)lysine. Acetyl-CoA + Enzyme N6-(dihydrolipoyl)lysine <=> CoA + [Dihydrolipoyllysine-residue acetyltransferase] S-acetyldihydrolipoyllysine (R02569, EC 2.3.1.12). Catalysed by pyruvate dehydrogenase E2 component (dihydrolipoyllysine-residue acetyltransferase): Acid_0914.
Alternative to steps 1-3: Pyruvate => Acetyl-CoA. Pyruvate + CoA + NAD+ <=> Acetyl-CoA + CO2 + NADH + H+ (R00209, EC 1.2.1.104). Catalysed by pyruvate dehydrogenase E1 component: Acid_5391; dihydrolipoyl dehydrogenase: Acid_0912; pyruvate dehydrogenase E2 component (dihydrolipoyllysine-residue acetyltransferase): Acid_0914. Alternatively: 2 Reduced ferredoxin + Acetyl-CoA + CO2 + 2 H+ <=> 2 Oxidized ferredoxin + Pyruvate + CoA (R01196, EC 1.2.7.1, 1.2.7.11). Catalysed by 2-oxoglutarate/2-oxoacid ferredoxin oxidoreductase subunit alpha: Acid_6988, Acid_7693; 2-oxoglutarate/2-oxoacid ferredoxin oxidoreductase subunit beta: Acid_6989, Acid_7692; pyruvate-ferredoxin/flavodoxin oxidoreductase: Acid_6996. Alternatively: Pyruvate + CoA + Oxidized flavodoxin <=> Acetyl-CoA + CO2 + Reduced flavodoxin (R10866, EC 1.2.8.1). Catalysed by pyruvate-ferredoxin/flavodoxin oxidoreductase: Acid_6996.
4. Enzyme N6-(dihydrolipoyl)lysine <=> Enzyme N6-(lipoyl)lysine. Enzyme N6-(dihydrolipoyl)lysine + NAD+ <=> Enzyme N6-(lipoyl)lysine + NADH + H+ (R07618, EC 1.8.1.4). Catalysed by dihydrolipoyl dehydrogenase: Acid_0912.

Further reactions:
alpha-D-Glucose <=> beta-D-Glucose (R01602, EC 5.1.3.3). Catalysed by aldose 1-epimerase: Acid_1458, Acid_3047, Acid_4998.
beta-D-Glucose => beta-D-Glucose 6-phosphate. ATP + beta-D-Glucose <=> ADP + beta-D-Glucose 6-phosphate (R01600, EC 2.7.1.2). Catalysed by glucokinase: Acid_1070; glucokinase: Acid_0682, Acid_0809, Acid_2864, Acid_5174, Acid_7258.
alpha-D-Glucose 6-phosphate <=> beta-D-Glucose 6-phosphate (R02739, EC 5.1.3.15, 5.3.1.9). Catalysed by glucose-6-phosphate 1-epimerase: Acid_7259; glucose-6-phosphate isomerase: Acid_1923.
alpha-D-Glucose 6-phosphate <=> beta-D-Fructose 6-phosphate (R02740, EC 5.3.1.9). Catalysed by glucose-6-phosphate isomerase: Acid_1923.
D-Fructose 6-phosphate <=> D-Fructose 1,6-bisphosphate. Diphosphate + D-Fructose 6-phosphate <=> Orthophosphate + D-Fructose 1,6-bisphosphate (R00764, EC 2.7.1.90). Catalysed by ATP-dependent phosphofructokinase / diphosphate-dependent phosphofructokinase: Acid_4739.
Pyruvate <=> Phosphoenolpyruvate. ATP + Pyruvate + Orthophosphate <=> AMP + Phosphoenolpyruvate + Diphosphate (R00206, EC 2.7.9.1). Catalysed by pyruvate, orthophosphate dikinase: Acid_7204.
Acetyl-CoA => Acetate. ATP + Acetate + CoA <=> ADP + Acetyl-CoA + Orthophosphate (R00229, EC 6.2.1.13). Catalysed by acetate---CoA ligase (ADP-forming): Acid_0256.
Acetate => Acetyl-CoA. ATP + Acetate + CoA <=> AMP + Diphosphate + Acetyl-CoA (R00235, EC 6.2.1.1). Catalysed by acetyl-CoA synthetase: Acid_6589, Acid_7846, Acid_7927.
Acetaldehyde <=> Acetate. Acetaldehyde + NAD+ + H2O <=> Acetate + NADH + H+ (R00710, EC 1.2.1.3). Catalysed by aldehyde dehydrogenase (NAD+): Acid_6729.
Ethanol <=> Acetaldehyde. Ethanol + NADP+ <=> Acetaldehyde + NADPH + H+ (R00746, EC 1.1.1.2). Catalysed by alcohol/geraniol dehydrogenase (NADP+): Acid_2579; alcohol dehydrogenase (NADP+): Acid_5835.
Ethanol <=> Acetaldehyde. Ethanol + NAD+ <=> Acetaldehyde + NADH + H+ (R00754, EC 1.1.1.1). Catalysed by alcohol dehydrogenase, propanol-preferring: Acid_5165, Acid_7928.
D-Glucose 1-phosphate => alpha-D-Glucose. D-Glucose 1-phosphate + H2O <=> alpha-D-Glucose + Orthophosphate (R00947, EC 3.1.3.10). Catalysed by glucose-1-phosphatase: Acid_0727.
D-Glucose 1-phosphate <=> alpha-D-Glucose 6-phosphate (R00959, EC 5.4.2.2). Catalysed by phosphoglucomutase: Acid_2893, Acid_3937; phosphomannomutase / phosphoglucomutase: Acid_6473.
Salicin 6-phosphate => beta-D-Glucose 6-phosphate. Salicin 6-phosphate + H2O <=> Salicyl alcohol + beta-D-Glucose 6-phosphate (R05134, EC 3.2.1.86). Catalysed by 6-phospho-beta-glucosidase: Acid_1925.
Arbutin 6-phosphate => beta-D-Glucose 6-phosphate. Arbutin 6-phosphate + H2O <=> Hydroquinone + beta-D-Glucose 6-phosphate (R05133, EC 3.2.1.86). Catalysed by 6-phospho-beta-glucosidase: Acid_1925.
Ethanol <=> Acetaldehyde. Ethanol + 2 Ferricytochrome c <=> 2 Ferrocytochrome c + Acetaldehyde + 2 H+ (R05198, EC 1.1.2.8). Catalysed by alcohol dehydrogenase (cytochrome c): Acid_0538, Acid_2063, Acid_2112, Acid_3070, Acid_3122, Acid_4577, Acid_5010, Acid_5344, Acid_5413, Acid_6133, Acid_6342.

Compounds on the reference map, across all species:
Pyruvate; Acetyl-CoA; D-Glucose; Acetate; Oxaloacetate; Thiamin diphosphate; Phosphoenolpyruvate; Acetaldehyde; D-Fructose 6-phosphate; D-Glucose 1-phosphate; Glycerone phosphate; D-Glyceraldehyde 3-phosphate; (S)-Lactate; 3-Phospho-D-glycerate; beta-D-Glucose; 3-Phospho-D-glyceroyl phosphate; alpha-D-Glucose; D-Fructose 1,6-bisphosphate; Ethanol; 2-Phospho-D-glycerate; alpha-D-Glucose 6-phosphate; 2,3-Bisphospho-D-glycerate; beta-D-Glucose 6-phosphate; Salicin; 2-(alpha-Hydroxyethyl)thiamine diphosphate; Arbutin; Arbutin 6-phosphate; Salicin 6-phosphate; Enzyme N6-(lipoyl)lysine; Enzyme N6-(dihydrolipoyl)lysine; [Dihydrolipoyllysine-residue acetyltransferase] S-acetyldihydrolipoyllysine

Modules complete in this genome:
Glycolysis, core module involving three-carbon compounds (M00002)
Gluconeogenesis, oxaloacetate => fructose-6P (M00003)
Glycolysis (Embden-Meyerhof pathway), glucose => pyruvate (M00001)
Pyruvate oxidation, pyruvate => acetyl-CoA (M00307)

Related pathways:
Citrate cycle (TCA cycle); Pentose phosphate pathway; Starch and sucrose metabolism; Pyruvate metabolism; Propanoate metabolism; Carbon fixation by Calvin cycle
